Cereibacter sphaeroides AB24
============================

Carbohydrate-active enzymes of this genome, by CAZy family (locus or protein name [GenBank protein]).
Taxonomy ID: 1063
Lineage: cellular organisms; Bacteria; Pseudomonadati; Pseudomonadota; Alphaproteobacteria; Rhodobacterales; Paracoccaceae; Cereibacter
Glycoside Hydrolases (GH) in 38 proteins; GlycosylTransferases (GT) in 52 proteins; Polysaccharide Lyases (PL) in 1 proteins; Carbohydrate Esterases (CE) in 3 proteins; Carbohydrate-Binding Modules (CBM) in 7 proteins

GH1 (1): EBL86_08180 [AZB68345.1]
GH3 (1): EBL86_08535 [AZB68413.1]
GH8 (1): EBL86_10445 [AZB68779.1]
GH13 (5): EBL86_13985 [AZB69404.1]; EBL86_16215 [AZB69835.1]; EBL86_05755 [AZB67878.1]; EBL86_05760 (TreS) [AZB67879.1]; EBL86_05785 [AZB67884.1]
GH16 (4): EBL86_13430 [AZB69301.1]; EBL86_23235 [AZB71273.1]; EBL86_11600 [AZB68966.1]; EBL86_06265 [AZB67980.1]
GH23 (5): EBL86_12415 [AZB69113.1]; EBL86_13685 [AZB69349.1]; EBL86_02100 [AZB67247.1]; EBL86_03220 [AZB67444.1]; EBL86_02710 [AZB67367.1]
GH25 (1): EBL86_18340 [AZB70339.1]
GH26 (1): EBL86_09605 [AZB68619.1]
GH77 (1): EBL86_05780 (MalQ) [AZB67883.1]
GH102 (1): EBL86_15555 [AZB69707.1]
GH103 (3): EBL86_20055 [AZB70662.1]; EBL86_14970 [AZB69593.1]; EBL86_04110 [AZB67595.1]
GH108 (1): EBL86_08555 [AZB68417.1]
GH141 (1): EBL86_22795 [AZB71195.1]
GH186 (2): EBL86_20650 [AZB70763.1]; EBL86_09450 [AZB68591.1]
GHnc (5): EBL86_15955 [AZB69784.1]; EBL86_22135 [AZB71230.1]; EBL86_00365 [AZB66943.1]; EBL86_09170 [AZB68537.1]; EBL86_05930 [AZB67913.1]
GT2 (12): EBL86_23435 [AZB71311.1]; EBL86_11120 (fragment) [AZB69975.1]; EBL86_10455 (BcsA) [AZB68781.1]; EBL86_09460 [AZB68593.1]; EBL86_06325 [AZB67992.1]; EBL86_06330 [AZB67993.1]; EBL86_06270 [AZB67981.1]; EBL86_04045 [AZB67583.1]; EBL86_09610 [AZB68620.1]; EBL86_02515 [AZB67330.1]; EBL86_00590 [AZB66985.1]; EBL86_06275 [AZB67982.1]
GT2+GT2 (1): EBL86_23210 [AZB71269.1]
GT4 (13): EBL86_16785 [AZB70065.1]; EBL86_11625 [AZB68971.1]; EBL86_14940 [AZB69587.1]; EBL86_17565 [AZB70208.1]; EBL86_14930 [AZB69585.1]; EBL86_16230 [AZB69838.1]; EBL86_19530 [AZB70561.1]; EBL86_14760 [AZB69554.1]; EBL86_16615 [AZB71012.1]; EBL86_16620 [AZB70038.1]; EBL86_12675 [AZB69165.1]; EBL86_16585 [AZB70033.1]; EBL86_17995 [AZB70286.1]
GT5 (1): EBL86_08235 (GlgA) [AZB69959.1]
GT8 (4): EBL86_16670 [AZB71013.1]; EBL86_17980 [AZB70283.1]; EBL86_06350 [AZB67997.1]; EBL86_00475 [AZB66962.1]
GT19 (1): EBL86_07105 (LpxB) [AZB68142.1]
GT20 (1): EBL86_14045 (OtsA) [AZB69415.1]
GT21 (1): EBL86_04055 [AZB67584.1]
GT26 (1): EBL86_16595 [AZB70035.1]
GT28 (1): EBL86_03830 [AZB67541.1]
GT30 (2): EBL86_05495 [AZB67828.1]; EBL86_00190 [AZB66909.1]
GT35 (1): EBL86_08245 [AZB68357.1]
GT41 (1): EBL86_23380 [AZB71300.1]
GT51 (4): EBL86_15070 [AZB69613.1]; EBL86_16135 (PbpC) [AZB69819.1]; EBL86_13720 [AZB69355.1]; EBL86_08730 [AZB68452.1]
GT73 (1): EBL86_17985 [AZB70284.1]
GT119 (2): EBL86_05185 (RodA) [AZB67770.1]; EBL86_03825 (FtsW) [AZB67540.1]
GTnc (5): EBL86_11620 [AZB68970.1]; EBL86_22405 [AZB71120.1]; EBL86_18760 [AZB70419.1]; EBL86_16235 [AZB69839.1]; EBL86_07265 [AZB68174.1]
PLnc (1): EBL86_16655 [AZB70045.1]
CE4 (1): EBL86_00675 (PuuE) [AZB67002.1]
CE9 (1): EBL86_15850 (NagA) [AZB69763.1]
CE11 (1): EBL86_03870 [AZB67549.1]
CBM48+GH13 (5): EBL86_08230 (GlgX) [AZB68355.1]; EBL86_05775 (TreZ) [AZB67882.1]; EBL86_04450 (GlgX) [AZB67662.1]; EBL86_05765 (GlgB) [AZB67880.1]; EBL86_05770 (GlgX) [AZB67881.1]
CBM50 (1): EBL86_06995 [AZB68121.1]
CBM50+CBM50 (1): EBL86_06235 [AZB67974.1]